EMBL GEMs Neisseria weaveri NCTC13585: Reactions with no subsystem
Organism: Neisseria weaveri NCTC13585
7 reactions and 8 genes.

reaction | equation | compartment | EC | gene rule | PMID
ALCD3: Alcohol dehydrogenase (propanol) | NAD+ + 1-Propanol ⇌ H+ + NADH + Propanal | cytosol | 1.1.1.202 | WP_004282797.1 | -
GRXR: Glutaredoxin reductase | Glutaredoxin (oxidized) + 2 Reduced glutathione → Glutaredoxin (reduced) + Oxidized glutathione | cytosol | 1.8.4.2 | WP_004282665.1 or WP_004283726.1 or WP_004285102.1 or WP_004285944.1 | -
PGM_1: Phosphoglycerate mutase | 3-Phospho-D-glycerate ⇌ D-Glycerate 2-phosphate | cytosol | 5.4.2.12 | WP_004285948.1 | -
SDPTAi: Succinyldiaminopimelate transaminase | L-Glutamate + N-Succinyl-2-L-amino-6-oxoheptanedioate → 2-Oxoglutarate + N-Succinyl-LL-2,6-diaminoheptanedioate | cytosol | 2.6.1.17 | WP_064130473.1 | -
CYSTGL_1: Cystathionine g lyase | H2O + L Cystathionine → 2-Oxobutanoate + L-Cysteine + Ammonium | cytosol | - | WP_004283800.1 | -
SHSL1_1: O succinylhomoserine lyase  L cysteine | L-Cysteine + O-Succinyl-L-homoserine → H+ + Succinate + L Cystathionine | cytosol | - | - | -
Growth: Biomass reaction | 0.000215957 10-Formyltetrahydrofolate + 0.497466 L-Alanine + 0.000215957 S-Adenosyl-L-methionine + 0.286451 L-Arginine + 0.233442 L-Asparagine + 0.233442 L-Aspartate + 52.4155 ATP + 0.00504062 Calcium + 0.00504062 Chloride + 0.000557809 CoA + 9.68419e-05 Co2+ + 0.129292 CTP + 0.000686609 Cu2+ + 0.0886878 L-Cysteine + 0.0253397 DATP + 0.0261638 DCTP + 0.0261638 DGTP + 0.0253397 DTTP + 0.000215957 FAD + 0.00650293 Fe2+ + 0.00756142 Fe3+ + 0.254849 L-Glutamine + 0.254849 L-Glutamate + 0.59329 Glycine + 0.208303 GTP + 47.0666 H2O + 0.0917461 L-Histidine + 0.281354 L-Isoleucine + 0.189029 Potassium + 0.436303 L-Leucine + 0.332324 L-Lysine + 0.148832 L-Methionine + 0.00840103 Magnesium + 0.000215957 5,10-Methylenetetrahydrofolate + 0.000669178 Mn2+ + 9.68419e-05 Menaquinol 8 + 0.00177318 NAD+ + 0.000432883 NADP+ + 0.179414 L-Phenylalanine + 0.214074 L-Proline + 0.000215957 Pyridoxal 5'-phosphate + 0.000215957 Riboflavin + 0.208977 L-Serine + 0.004201 Sulfate + 0.000215957 5,6,7,8-Tetrahydrofolate + 0.000215957 Thiamine diphosphate + 0.245675 L-Threonine + 0.0550478 L-Tryptophan + 0.133541 L-Tyrosine + 0.0968419 Undecaprenyl-diphospho-N-acetylmuramoyl-(N-acetylglucosamine)-L-ala-D-glu-meso-2,6-diaminopimeloyl-D-ala-D-ala + 0.139553 UTP + 0.409798 L-Valine + 0.000330231 Zinc → 52.2462 ADP + 52.2462 H+ + 52.242 Phosphate + 0.749462 Diphosphate | cytosol | - | - | -